One subsystem of Oribacterium_sp._NK2B42_[OrispNK2B42_FD]-draft (thh32/MiMiC2), a genome-scale metabolic model of Oribacterium sp. NK2B42: 4 reactions and 2 genes.

1. S-Adenosyl-L-homocysteine homocysteinylribohydrolase, EC 3.2.2.9
   H2O + S-Adenosyl-homocysteine ⇌ Adenine + S-Ribosylhomocysteine  (cytosol)
   Genes: scaffold00001_51913_52578 or scaffold00002_113769_114455

2. Methylthioadenosine methylthioribohydrolase, EC 3.2.2.9, 3.2.2.16
   H2O + 5-Methylthioadenosine ⇌ Adenine + 5-Methylthio-D-ribose  (cytosol)
   Genes: scaffold00001_51913_52578 or scaffold00002_113769_114455

3. 5'-deoxyadenosine nuclosidase, EC 3.2.2.9
   H2O + 5'-Deoxyadenosine ⇌ Adenine + 5'-deoxyribose  (cytosol)
   Genes: scaffold00001_51913_52578 or scaffold00002_113769_114455

4. 5'-deoxyadenosine nuclosidase, EC 3.2.2.9
   H2O + 5'-Deoxyadenosine ⇌ Adenine + 5-Deoxy-D-ribose  (cytosol)
   Genes: scaffold00001_51913_52578 or scaffold00002_113769_114455

Genes: scaffold00001_51913_52578, scaffold00002_113769_114455

Subsystem: autoinducer AI-2 biosynthesis I